phenylpropanoid biosynthesis in Hypericibacter adhaerens
Subsystem of Hypericibacter-adhaerens (paromita98/RECONSTRUCTION-OF-GENOME-SCALE-METABOLIC-MODEL), a genome-scale metabolic model of Hypericibacter adhaerens. It holds 12 reactions and 7 genes.

reaction | equation | compartment | EC | gene rule | PMID
rxn01182_c0: 4-Coumarate:CoA ligase (AMP-forming) | ATP + CoA + 4-Coumarate → PPi + H+ + AMP + 4-Coumaroyl-CoA | cytosol | 6.2.1.12 | NZ_CP042582_1_5336365_5334329 | -
rxn01427_c0: Caffeate:CoA ligase (AMP-forming) | ATP + CoA + Caffeate → PPi + H+ + AMP + Caffeoyl-CoA | cytosol | 6.2.1.12 | NZ_CP042582_1_5336365_5334329 | -
rxn01571_c0: Ferulate:CoA ligase (AMP-forming) | ATP + CoA + Ferulate → PPi + H+ + AMP + Feruloyl-CoA | cytosol | 6.2.1.34 | NZ_CP042582_1_1697096_1695576 or NZ_CP042582_1_2028288_2026864 or NZ_CP042582_1_4995537_4996955 or NZ_CP042582_1_5336365_5334329 or NZ_CP042582_1_5761591_5760182 | -
rxn01590_c0: Sinapate:CoA ligase (AMP-forming) | ATP + CoA + Sinapate → PPi + H+ + AMP + Sinapoyl-CoA | cytosol | 6.2.1.12 | NZ_CP042582_1_5336365_5334329 | -
rxn01613_c0: trans-Cinnamate:CoA ligase (AMP-forming) | ATP + CoA + (E)-Cinnamate → PPi + H+ + AMP + Cinnamoyl-CoA | cytosol | 6.2.1.12 | NZ_CP042582_1_5336365_5334329 | -
rxn01887_c0: coniferyl alcohol:NADP+ oxidoreductase | NADP + Coniferol ⇌ H+ + NADPH + Ferulaldehyde | cytosol | 1.1.1.195 | NZ_CP042582_1_2697310_2696267 or NZ_CP042582_1_646748_647908 | -
rxn02189_c0: cinnamyl-alcohol:NADP+ oxidoreductase | H+ + NADPH + Cinnamaldehyde ⇌ NADP + Styrylcarbinol | cytosol | 1.1.1.195 | NZ_CP042582_1_2697310_2696267 or NZ_CP042582_1_646748_647908 | -
rxn02758_c0: Sinapyl alcohol:NADP+ oxidoreductase | H+ + NADPH + Sinapaldehyde ⇌ NADP + Sinapyl alcohol | cytosol | 1.1.1.195 | NZ_CP042582_1_2697310_2696267 or NZ_CP042582_1_646748_647908 | -
rxn02814_c0: 4-Coumaryl alcohol:NADP+ oxidoreductase | H+ + NADPH + p-Coumaraldehyde ⇌ NADP + p-Coumaryl alcohol | cytosol | 1.1.1.195 | NZ_CP042582_1_2697310_2696267 or NZ_CP042582_1_646748_647908 | -
rxn04424_c0: cinnamyl-alcohol:NADP+ oxidoreductase | H+ + NADPH + 5-Hydroxyconiferaldehyde ⇌ NADP + 5-Hydroxyconiferyl alcohol | cytosol | 1.1.1.195 | NZ_CP042582_1_2697310_2696267 or NZ_CP042582_1_646748_647908 | -
rxn04425_c0: cinnamyl-alcohol:NADP+ oxidoreductase | H+ + NADPH + Caffeyl aldehyde ⇌ NADP + Caffeyl alcohol | cytosol | 1.1.1.195 | NZ_CP042582_1_2697310_2696267 or NZ_CP042582_1_646748_647908 | -
rxn04437_c0: 4-coumarate:CoA ligase (AMP-forming) | ATP + CoA + 5-Hydroxyferulate → PPi + AMP + 5-Hydroxyferuloyl-CoA | cytosol | 6.2.1.12 | NZ_CP042582_1_5336365_5334329 | -

Genes: NZ_CP042582_1_5336365_5334329, NZ_CP042582_1_1697096_1695576, NZ_CP042582_1_2028288_2026864, NZ_CP042582_1_4995537_4996955, NZ_CP042582_1_5761591_5760182, NZ_CP042582_1_2697310_2696267, NZ_CP042582_1_646748_647908